Organism: Horticoccus luteus KSB-15, genome GCF_019464535.1 (Verrucomicrobiota); 1 of 11 orthologous groups of one pathway present.

- ThiL, Thiamine monophosphate kinase (COG0611; EC 2.7.4.16): K0B96_RS11520 (WP_220161044.1, 314 aa)
  thiamine phosphate + ATP = thiamine diphosphate + ADP
Not found in this genome: ThiC (COG0422), ThiD (COG0351), ThiS (COG2104), ThiE (COG0352), ThiI (COG0301), ThiG (COG2022), ThiH (COG1060), ThiM (COG2145), ThiN (COG1564), ThiR (COG1992)

Pathway or system: Thiamine biosynthesis.
